A KEGG organism pathway
Organism: Arthrobacter agilis (Prokaryotes > Bacteria > Actinomycetota > Arthrobacter)
Projected from a reference pathway through KEGG orthologs, so not all of it need apply to this organism.
Only part of this genome's gene assignments is listed here.

## Reactions
  Malonyl-[acp] methyl ester => 3-Ketoglutaryl-[acp] methyl ester. Malonyl-[acp] methyl ester + Malonyl-[acyl-carrier protein] <=> 3-Ketoglutaryl-[acp] methyl ester + CO2 + Acyl-carrier protein (R10115, EC 2.3.1.179). Catalysed by 3-oxoacyl-[acyl-carrier-protein] synthase II: fabF (NCTC2676_1_01660), kasB (NCTC2676_1_02149).
  3-Ketoglutaryl-[acp] methyl ester => 3-Hydroxyglutaryl-[acp] methyl ester. 3-Ketoglutaryl-[acp] methyl ester + NADPH + H+ <=> 3-Hydroxyglutaryl-[acp] methyl ester + NADP+ (R10116, EC 1.1.1.100). Catalysed by 3-oxoacyl-[acyl-carrier protein] reductase: ycdF_2 (NCTC2676_1_00653), fabG1 (NCTC2676_1_01330), ycdF_4 (NCTC2676_1_01331), fabG_4 (NCTC2676_1_01347).
  Glutaryl-[acp] methyl ester => 3-Ketopimeloyl-[acp] methyl ester. Glutaryl-[acp] methyl ester + Malonyl-[acyl-carrier protein] <=> 3-Ketopimeloyl-[acp] methyl ester + CO2 + Acyl-carrier protein (R10119, EC 2.3.1.179). Catalysed by 3-oxoacyl-[acyl-carrier-protein] synthase II: fabF, kasB.
  3-Ketopimeloyl-[acp] methyl ester => 3-Hydroxypimeloyl-[acp] methyl ester. 3-Ketopimeloyl-[acp] methyl ester + NADPH + H+ <=> 3-Hydroxypimeloyl-[acp] methyl ester + NADP+ (R10120, EC 1.1.1.100). Catalysed by 3-oxoacyl-[acyl-carrier protein] reductase: ycdF_2, fabG1, ycdF_4, fabG_4.
  Biotin => Biotinyl-5'-AMP. ATP + Biotin <=> Diphosphate + Biotinyl-5'-AMP (R01074, EC 6.3.4.15). Catalysed by BirA family transcriptional regulator, biotin operon repressor / biotin---[acetyl-CoA-carboxylase] ligase: birA (NCTC2676_1_00852).
  Biotinyl-5'-AMP => Holo-[carboxylase]. Biotinyl-5'-AMP + Apo-[carboxylase] <=> AMP + Holo-[carboxylase] (R05145, EC 6.3.4.15). Catalysed by BirA family transcriptional regulator, biotin operon repressor / biotin---[acetyl-CoA-carboxylase] ligase: birA.

This pathway is Biotin metabolism - Arthrobacter agilis.
KEGG pathway aagi00780
Class: Metabolism > Metabolism of cofactors and vitamins

Biotin (vitamin H or vitamin B7) is the essential cofactor of biotin-dependent carboxylases, such as pyruvate carboxylase and acetyl-CoA carboxylase. Mammals cannot synthesize biotin, while in bacteria, fungi, and plants it is synthesized from pimelate thioester through different pathways. In E. coli and many organisms, pimelate thioester is derived from malonyl-ACP. The pathway starts with the methylation to malonyl-ACP methyl ester, followed by the fatty acid chain elongation cycle to form pimeloyl-ACP methyl ester, which is then demethylated to form pimeloyl-ACP. Pimeloyl-ACP is converted to biotin through the final four steps in the biotin bicyclic ring assembly, which are conserved among biotin-producing organisms. In B. subtilis, biotin is derived from pimeloyl-ACP formed by oxidative cleavage of long-chain acyl-ACPs. Some bacteria synthesize biotin from pimeloyl-CoA derived from pimelate. Biotin is covalently attached to biotin-dependent carboxylase by biotin protein ligase, also known as holocarboxylase synthase in mammals, to form an active holocarboxylase. After degradation of the biotinylated carboxylase into biocytin, it is further degraded by biotinidase to release free biotin, which is recycled in holocarboxylase synthesis. Biotin is catabolized by beta-oxidation of the valeric acid side chain or oxidation of sulfur in the heterocyclic ring.
